Pathway: Mismatch repair - Aeropyrum camini
KEGG pathway acj03430
Organism: Aeropyrum camini (Prokaryotes > Archaea > Thermoproteota > Aeropyrum)
Derived from the reference map by orthology, which does not show that the pathway is active here.
Only part of this genome's gene assignments is listed here.
Class: Genetic Information Processing > Replication and repair

[Genes]
- ACAM_0708: DNA ligase 1 [K10747; EC 6.5.1.1, 6.5.1.6, 6.5.1.7]
